MapMan bin: Phytohormone action > brassinosteroid > biosynthesis
Species: Brachypodium distachyon
Database: MapMan bin assignment (PLAZA 5.0)
Identifier: 11.3.1
Parent bin: Phytohormone action > brassinosteroid
Child terms with annotated genes: Phytohormone action > brassinosteroid > biosynthesis > steroid 22-alpha-hydroxylase (DWF4) (1); Phytohormone action > brassinosteroid > biosynthesis > steroid 3-dehydrogenase (CPD) (1); Phytohormone action > brassinosteroid > biosynthesis > steroid 5-alpha-reductase (DET2) (1); Phytohormone action > brassinosteroid > biosynthesis > 3-epi-6-deoxocathasterone 23-monooxygenase (2); Phytohormone action > brassinosteroid > biosynthesis > 6-deoxocastasterone 6-oxidase (BR6OX) (1)

Phytohormone action > brassinosteroid > biosynthesis > steroid 22-alpha-hydroxylase (DWF4) (1):
- LOC100837605 (cytochrome P450 90B2)

Phytohormone action > brassinosteroid > biosynthesis > steroid 3-dehydrogenase (CPD) (1):
LOC100831598

Phytohormone action > brassinosteroid > biosynthesis > steroid 5-alpha-reductase (DET2) (1):
LOC100827766

Phytohormone action > brassinosteroid > biosynthesis > 3-epi-6-deoxocathasterone 23-monooxygenase (2):
- LOC100837364 (cytochrome P450 90D2)
- LOC100839691 (cytochrome P450 90D2)

Phytohormone action > brassinosteroid > biosynthesis > 6-deoxocastasterone 6-oxidase (BR6OX) (1):
- LOC100837653 (cytochrome P450 85A1)
